A KEGG organism pathway
Organism: Candidatus Puniceispirillum marinum (Prokaryotes > Bacteria > Alphaproteobacteria > Puniceispirillum)
The steps and any description are KEGG's general ones. This genome's genes are matched to them by orthology.
Only part of this genome's gene assignments is listed here.

## Reactions
3-Fluoro-cis,cis-muconate <=> 4-Fluoromuconolactone (R08116, EC 5.5.1.1). Catalysed by muconate cycloisomerase: SAR116_1527.

This pathway is Fluorobenzoate degradation - Candidatus Puniceispirillum marinum.
KEGG pathway apb00364
Class: Metabolism > Xenobiotics biodegradation and metabolism
